Regulon: Aqcoe1G294300 targets
Species: Aquilegia coerulea
Database: PlantRegMap
Method: promoter scan with the factor's binding motif, no further support

Genes with the motif in their promoter (253):
Aqcoe0041s0003 Aqcoe0041s0004 Aqcoe0046s0002 Aqcoe1G003500 Aqcoe1G011500 Aqcoe1G015700 Aqcoe1G024000 Aqcoe1G025500 Aqcoe1G039000 Aqcoe1G039800 Aqcoe1G050100 Aqcoe1G074500 Aqcoe1G113900 Aqcoe1G125900 Aqcoe1G126200 Aqcoe1G130800 Aqcoe1G141800 Aqcoe1G144600 Aqcoe1G211100 Aqcoe1G211200 Aqcoe1G212400 Aqcoe1G226800 Aqcoe1G255300 Aqcoe1G272600 Aqcoe1G286800
Aqcoe1G286900 Aqcoe1G313200 Aqcoe1G318700 Aqcoe1G331300 Aqcoe1G345100 Aqcoe1G351900 Aqcoe1G353800 Aqcoe1G361700 Aqcoe1G365600 Aqcoe1G386100 Aqcoe1G392900 Aqcoe1G393100 Aqcoe1G409200 Aqcoe1G409500 Aqcoe1G421200 Aqcoe1G458700 Aqcoe1G460700 Aqcoe1G461900 Aqcoe1G465600 Aqcoe1G474000 Aqcoe1G481200 Aqcoe1G501300 Aqcoe1G501800 Aqcoe1G501900 Aqcoe2G032400
Aqcoe2G046100 Aqcoe2G073000 Aqcoe2G074900 Aqcoe2G087800 Aqcoe2G105900 Aqcoe2G152900 Aqcoe2G167100 Aqcoe2G169100 Aqcoe2G189500 Aqcoe2G189600 Aqcoe2G201300 Aqcoe2G202300 Aqcoe2G207700 Aqcoe2G221600 Aqcoe2G222000 Aqcoe2G226600 Aqcoe2G245100 Aqcoe2G256700 Aqcoe2G258900 Aqcoe2G259000 Aqcoe2G263600 Aqcoe2G278500 Aqcoe2G282400 Aqcoe2G292900 Aqcoe2G328100
Aqcoe2G335800 Aqcoe2G358700 Aqcoe2G369400 Aqcoe2G372400 Aqcoe2G375700 Aqcoe2G381400 Aqcoe2G413900 Aqcoe2G437300 Aqcoe3G001700 Aqcoe3G008100 Aqcoe3G014900 Aqcoe3G026300 Aqcoe3G033400 Aqcoe3G055200 Aqcoe3G058700 Aqcoe3G068600 Aqcoe3G086700 Aqcoe3G103800 Aqcoe3G108400 Aqcoe3G141900 Aqcoe3G143200 Aqcoe3G158700 Aqcoe3G212500 Aqcoe3G216500 Aqcoe3G218200
Aqcoe3G237700 Aqcoe3G240600 Aqcoe3G244700 Aqcoe3G247600 Aqcoe3G267900 Aqcoe3G275000 Aqcoe3G282600 Aqcoe3G292700 Aqcoe3G306900 Aqcoe3G311300 Aqcoe3G315700 Aqcoe3G323300 Aqcoe3G326700 Aqcoe3G326800 Aqcoe3G327700 Aqcoe3G327900 Aqcoe3G330800 Aqcoe3G354700 Aqcoe3G369200 Aqcoe3G375800 Aqcoe3G391500 Aqcoe3G394100 Aqcoe3G408300 Aqcoe3G420100 Aqcoe3G423500
Aqcoe3G435300 Aqcoe3G436600 Aqcoe4G008000 Aqcoe4G008700 Aqcoe4G013600 Aqcoe4G014800 Aqcoe4G050600 Aqcoe4G069500 Aqcoe4G089300 Aqcoe4G101000 Aqcoe4G124000 Aqcoe4G125600 Aqcoe4G134100 Aqcoe4G135800 Aqcoe4G158400 Aqcoe4G165700 Aqcoe4G180900 Aqcoe4G187700 Aqcoe4G188500 Aqcoe4G190400 Aqcoe4G191500 Aqcoe4G196700 Aqcoe4G207900 Aqcoe4G213300 Aqcoe4G225900
Aqcoe4G236800 Aqcoe4G237800 Aqcoe4G251700 Aqcoe4G300500 Aqcoe4G303900 Aqcoe4G309100 Aqcoe4G313500 Aqcoe5G003200 Aqcoe5G022300 Aqcoe5G022600 Aqcoe5G024300 Aqcoe5G037200 Aqcoe5G042100 Aqcoe5G059700 Aqcoe5G085800 Aqcoe5G086300 Aqcoe5G120700 Aqcoe5G155100 Aqcoe5G159500 Aqcoe5G190500 Aqcoe5G207400 Aqcoe5G220100 Aqcoe5G254400 Aqcoe5G268700 Aqcoe5G307500
Aqcoe5G309600 Aqcoe5G327400 Aqcoe5G347600 Aqcoe5G360800 Aqcoe5G368900 Aqcoe5G383800 Aqcoe5G405200 Aqcoe5G406800 Aqcoe5G415100 Aqcoe5G418200 Aqcoe5G428700 Aqcoe5G465400 Aqcoe6G009100 Aqcoe6G022200 Aqcoe6G042700 Aqcoe6G042800 Aqcoe6G064000 Aqcoe6G078900 Aqcoe6G087000 Aqcoe6G088800 Aqcoe6G092200 Aqcoe6G092400 Aqcoe6G101400 Aqcoe6G106800 Aqcoe6G124600
Aqcoe6G131500 Aqcoe6G185400 Aqcoe6G210600 Aqcoe6G233300 Aqcoe6G241000 Aqcoe6G247100 Aqcoe6G252700 Aqcoe6G254800 Aqcoe6G263200 Aqcoe6G264100 Aqcoe6G265300 Aqcoe6G286400 Aqcoe6G288700 Aqcoe6G305100 Aqcoe6G306800 Aqcoe6G315300 Aqcoe6G325100 Aqcoe7G011100 Aqcoe7G013900 Aqcoe7G019800 Aqcoe7G022200 Aqcoe7G022300 Aqcoe7G052300 Aqcoe7G072700 Aqcoe7G089500
Aqcoe7G117400 Aqcoe7G160800 Aqcoe7G185100 Aqcoe7G202600 Aqcoe7G213000 Aqcoe7G213300 Aqcoe7G224900 Aqcoe7G245100 Aqcoe7G245200 Aqcoe7G248500 Aqcoe7G266200 Aqcoe7G269200 Aqcoe7G271100 Aqcoe7G287900 Aqcoe7G288000 Aqcoe7G288600 Aqcoe7G292400 Aqcoe7G297800 Aqcoe7G330000 Aqcoe7G372400 Aqcoe7G377100 Aqcoe7G391700 Aqcoe7G393000 Aqcoe7G400200 Aqcoe7G400300
Aqcoe7G404800 Aqcoe7G422200 Aqcoe7G440100
